L-cysteine biosynthesis in Streptomyces caatingaensis

Class: Amino-acid biosynthesis. Proteins placed by automatic annotation (unreviewed entries).

Sub-pathway: L-cysteine from L-homocysteine and L-serine
Step 1 of 2: cystathionine beta-synthase (EC 4.2.1.22). Genes: AC230_00315 (A0A0K9XM94)
  L-homocysteine + L-serine = L,L-cystathionine + H2O [RHEA:10112]
